Organism: Citrus clementina
Source: MapMan bin assignment (PLAZA 5.0)

Genes assigned to this bin (2):
- LOC18031578 (beta-carotene hydroxylase 2, chloroplastic)
- LOC18048146 (beta-carotene 3-hydroxylase 1, chloroplastic)

MapMan bin: Secondary metabolism > terpenoids > carotenoid biosynthesis > xanthophylls > carotenoid hydroxylase activities > carotenoid beta-ring hydroxylase (BCH)
Identifier: 9.1.6.2.1.1
Parent bin: Secondary metabolism > terpenoids > carotenoid biosynthesis > xanthophylls > carotenoid hydroxylase activities
